A KEGG organism pathway
Organism: Clostridium pasteurianum DSM 525 = ATCC 6013 (Prokaryotes > Bacteria > Clostridia > Clostridium)
Derived from the reference map by orthology, which does not show that the pathway is active here.

[Genes]
  CLPA_c28550: putative N-glycosylase/DNA lyase [K03660; EC 3.2.2.-, 4.2.99.18]
  nth (CLPA_c13280): endonuclease III [K10773; EC 3.2.2.-, 4.2.99.18]
  CLPA_c35950: putative 3-methyladenine DNA glycosylase [K03652; EC 3.2.2.21]
  CLPA_c00540: uracil-DNA glycosylase family protein [K21929; EC 3.2.2.27]
  CLPA_c01630: uracil-DNA glycosylase [K21929; EC 3.2.2.27]
  exeA11 (CLPA_c21670): exodeoxyribonuclease [K01142; EC 3.1.11.2]
  nfo (CLPA_c04490): putative endonuclease 4 [K01151; EC 3.1.21.2]
  polA (CLPA_c24640): DNA polymerase I [K02335; EC 2.7.7.7]
  recJ1 (CLPA_c17450): single-stranded-DNA-specific exonuclease RecJ [K07462; EC 3.1.-.-]
  ligA1 (CLPA_c13370): DNA ligase [K01972; EC 6.5.1.2]

Name of this pathway: Base excision repair - Clostridium pasteurianum DSM 525 = ATCC 6013
KEGG pathway cpat03410
Class: Genetic Information Processing > Replication and repair
